Aminoacyl-tRNA biosynthesis - Spiroplasma alleghenense
KEGG pathway salx00970
Organism: Spiroplasma alleghenense (Prokaryotes > Bacteria > Mycoplasmatota > Spiroplasma)
Derived from the reference map by orthology, which does not show that the pathway is active here.
Class: Genetic Information Processing > Translation

## Reactions
L-Asparaginyl-tRNA(Asn) => L-Aspartyl-tRNA(Asn). L-Asparaginyl-tRNA(Asn) + L-Glutamate + Orthophosphate + ADP <=> L-Aspartyl-tRNA(Asn) + L-Glutamine + ATP + H2O (R04212, EC 6.3.5.6). Catalysed by aspartyl-tRNA(Asn)/glutamyl-tRNA(Gln) amidotransferase subunit A: gatA (SALLE_v1c01190); aspartyl-tRNA(Asn)/glutamyl-tRNA(Gln) amidotransferase subunit B: gatB (SALLE_v1c01200); aspartyl-tRNA(Asn)/glutamyl-tRNA(Gln) amidotransferase subunit C: gatC (SALLE_v1c01180).
L-Glutamate => L-Glutamyl-tRNA(Gln). ATP + L-Glutamate + tRNA(Gln) <=> AMP + Diphosphate + L-Glutamyl-tRNA(Gln) (R03651, EC 6.1.1.24). Catalysed by nondiscriminating glutamyl-tRNA synthetase: gltX (SALLE_v1c02310).
Glutaminyl-tRNA => L-Glutamyl-tRNA(Gln). Glutaminyl-tRNA + L-Glutamate + Orthophosphate + ADP <=> L-Glutamyl-tRNA(Gln) + L-Glutamine + ATP + H2O (R03905, EC 6.3.5.7). Catalysed by aspartyl-tRNA(Asn)/glutamyl-tRNA(Gln) amidotransferase subunit A: gatA; aspartyl-tRNA(Asn)/glutamyl-tRNA(Gln) amidotransferase subunit B: gatB; aspartyl-tRNA(Asn)/glutamyl-tRNA(Gln) amidotransferase subunit C: gatC.
L-Glutamate => L-Glutamyl-tRNA(Glu). tRNA(Glu) + L-Glutamate + ATP <=> L-Glutamyl-tRNA(Glu) + Diphosphate + AMP (R05578, EC 6.1.1.24). Catalysed by nondiscriminating glutamyl-tRNA synthetase: gltX.

## Other genes on the map
SALLE_v1t100: tRNA-Ala [K14218]
SALLE_v1t080: tRNA-Arg [K14219]
SALLE_v1t200: tRNA-Arg [K14219]
SALLE_v1t010: tRNA-Asn [K14220]
SALLE_v1t150: tRNA-Asp [K14221]
SALLE_v1t070: tRNA-Cys [K14222]
SALLE_v1t250: tRNA-Gln [K14223]
SALLE_v1t020: tRNA-Glu [K14224]
SALLE_v1t220: tRNA-Gly [K14225]
SALLE_v1t310: tRNA-His [K14226]
SALLE_v1t190: tRNA-Ile [K14227]
SALLE_v1t060: tRNA-Leu [K14228]
SALLE_v1t230: tRNA-Leu [K14228]
SALLE_v1t280: tRNA-Leu [K14228]
SALLE_v1t050: tRNA-Lys [K14229]
SALLE_v1t240: tRNA-Lys [K14229]
SALLE_v1t110: tRNA-Met [K14230]
SALLE_v1t120: tRNA-Met [K14230]
SALLE_v1t140: tRNA-Met [K14230]
SALLE_v1t160: tRNA-Phe [K14231]
SALLE_v1t090: tRNA-Pro [K14232]
SALLE_v1t130: tRNA-Ser [K14233]
SALLE_v1t170: tRNA-Ser [K14233]
SALLE_v1t210: tRNA-Ser [K14233]
SALLE_v1t040: tRNA-Thr [K14234]
SALLE_v1t270: tRNA-Thr [K14234]
SALLE_v1t290: tRNA-Trp [K14235]
SALLE_v1t260: tRNA-Tyr [K14236]
SALLE_v1t030: tRNA-Val [K14237]
SALLE_v1t300: tRNA-Trp [K14238]
